UMP biosynthesis via de novo pathway in Candidatus Ichthyocystis hellenicum

Class: Pyrimidine metabolism. Proteins placed by automatic annotation (unreviewed entries).

Sub-pathway: (S)-dihydroorotate from bicarbonate
Step 1 of 3: carbamoyl-phosphate synthase (glutamine-hydrolyzing) (EC 6.3.5.5); glutaminase (EC 3.5.1.2). Genes: carA (Ark11_0801, A0A0S4M2X5)
  hydrogencarbonate + L-glutamine + 2 ATP + H2O = carbamoyl phosphate + L-glutamate + 2 ADP + phosphate + 2 H(+) [RHEA:18633]
  L-glutamine + H2O = L-glutamate + NH4(+) [RHEA:15889]
Step 1 of 3: carbamoyl-phosphate synthase (glutamine-hydrolyzing) (EC 6.3.5.5); carbamoyl-phosphate synthase (ammonia) (EC 6.3.4.16). Genes: carB (Ark11_0802, A0A0S4M3T1)
  hydrogencarbonate + L-glutamine + 2 ATP + H2O = carbamoyl phosphate + L-glutamate + 2 ADP + phosphate + 2 H(+) [RHEA:18633]
  hydrogencarbonate + NH4(+) + 2 ATP = carbamoyl phosphate + 2 ADP + phosphate + 2 H(+) [RHEA:18029]
Step 3 of 3: dihydroorotase (EC 3.5.2.3). Genes: pyrC (Ark11_0970, A0A0S4M273)
  (S)-dihydroorotate + H2O = N-carbamoyl-L-aspartate + H(+) [RHEA:24296]

Sub-pathway: orotate from (S)-dihydroorotate (quinone route)
Step 1 of 1: dihydroorotate dehydrogenase (quinone) (EC 1.3.5.2). Genes: pyrD (Ark11_0035, A0A0S4M0Y3)
  (S)-dihydroorotate + a quinone = orotate + a quinol [RHEA:30187]

Sub-pathway: UMP from orotate
Step 1 of 2: orotate phosphoribosyltransferase (EC 2.4.2.10). Genes: pyrE (Ark11_0418, A0A0S4M0C3)
  orotidine 5'-phosphate + diphosphate = orotate + 5-phospho-alpha-D-ribose 1-diphosphate [RHEA:10380]
Step 2 of 2: orotidine-5'-phosphate decarboxylase (EC 4.1.1.23). Genes: pyrF (Ark11_1088, A0A0S4M6L2)
  orotidine 5'-phosphate + H(+) = UMP + CO2 [RHEA:11596]

Not placed at a step:
Other members. Genes: pyrB (Ark11_0396, A0A0S4M4P1)
